Organism: Maribacter arcticus. Proteins placed by automatic annotation (unreviewed entries).

Sub-pathway: L-homocysteine from O-succinyl-L-homoserine
Step 1 of 1. Genes: metZ (SAMN05660866_02916, A0A1T5DGS8)
  O-succinyl-L-homoserine + hydrogen sulfide = L-homocysteine + succinate [RHEA:27826]

Sub-pathway: L-homoserine from L-aspartate
Step 1 of 3: aspartate kinase (EC 2.7.2.4). Genes: SAMN05660866_01387 (A0A1T5B4R0)
  L-aspartate + ATP = 4-phospho-L-aspartate + ADP [RHEA:23776]
Step 1 of 3: aspartate kinase (EC 2.7.2.4); homoserine dehydrogenase (EC 1.1.1.3). Genes: SAMN05660866_02208 (A0A1T5CDR3), SAMN05660866_02917 (A0A1T5DGX8)
  L-aspartate + ATP = 4-phospho-L-aspartate + ADP [RHEA:23776]
  L-homoserine + NAD(+) = L-aspartate 4-semialdehyde + NADH + H(+) [RHEA:15757]
  L-homoserine + NADP(+) = L-aspartate 4-semialdehyde + NADPH + H(+) [RHEA:15761]
Step 2 of 3: aspartate-semialdehyde dehydrogenase (EC 1.2.1.11). Genes: asd (SAMN05660866_00933, A0A1T5AGC6)
  L-aspartate 4-semialdehyde + phosphate + NADP(+) = 4-phospho-L-aspartate + NADPH + H(+) [RHEA:24284]

Sub-pathway: L-methionine from L-homocysteine (MetH route)
Step 1 of 1: methionine synthase (EC 2.1.1.13). Genes: SAMN05660866_02904 (A0A1T5DGF6)
  (6S)-5-methyl-5,6,7,8-tetrahydrofolate + L-homocysteine = (6S)-5,6,7,8-tetrahydrofolate + L-methionine [RHEA:11172]

Pathway: L-methionine biosynthesis via de novo pathway (amino-acid biosynthesis) in Maribacter arcticus.
